Cysteine Metabolism in Pelagirhabdus alkalitolerans S5
Subsystem of EMBL GEMs Pelagirhabdus alkalitolerans S5, a genome-scale metabolic model of Pelagirhabdus alkalitolerans S5. It holds 13 reactions and 10 genes.
The model file names no subsystems; reactions are grouped by the subsystem or pathway that their identifiers have in BiGG, VMH, KEGG or MetaCyc, so a group may be only a fragment of its pathway.

1. Alanyl aminopeptidase (cys-gly), EC 3.4.13.18
   Cys-Gly + H2O -> L-Cysteine + Glycine  (cytosol)
   Genes: WP_090794806.1

2. Cysteine synthase  Thiosulfate, EC 2.5.1.47, 2.5.1.49, 4.2.99.8
   O-Acetyl-L-serine + Reduced thioredoxin + Thiosulfate <-> Acetate + L-Cysteine + H+ + Sulfite + Oxidized thioredoxin  (cytosol)
   Genes: WP_090796909.1

3. Cysteine Desulfhydrase, EC 4.4.1.8
   L-Cysteine + H2O -> Hydrogen sulfide + Ammonium + Pyruvate  (cytosol)
   Genes: WP_090797286.1

4. Cysteine synthase, EC 2.5.1.65
   O-Acetyl-L-serine + Hydrogen sulfide -> Acetate + L-Cysteine + H+  (cytosol)
   Genes: WP_090796375.1

5. Cysteine desulfurase
   L-Cysteine -> L-Alanine + Sulfur  (cytosol)
   Genes: WP_090794806.1

6. Cysteine synthase, EC 2.5.1.47, 2.5.1.65
   O-Acetyl-L-serine + Hydrogen sulfide -> Acetate + L-Cysteine  (cytosol)
   Genes: WP_090796909.1

7. Sulfite reductase  NADPH2, EC 1.8.1.2
   5 H+ + 3 NADPH + Sulfite -> 3 H2O + Hydrogen sulfide + 3 NADP+  (cytosol)

8. Sulfate adenyltransferase, EC 2.7.7.4
   ATP + GTP + H2O + Sulfate -> Adenosine 5'-phosphosulfate + GDP + Phosphate + Diphosphate  (cytosol)
   Genes: WP_090796825.1

9. Adenylyl-sulfate kinase, EC 2.7.1.25
   Adenosine 5'-phosphosulfate + ATP -> ADP + H+ + 3'-Phosphoadenylyl sulfate  (cytosol)
   Genes: WP_090791609.1

10. Phosphoadenylyl-sulfate reductase (thioredoxin), EC 1.8.4.8
   3'-Phosphoadenylyl sulfate + Reduced thioredoxin -> 2 H+ + Adenosine 3',5'-bisphosphate + Sulfite + Oxidized thioredoxin  (cytosol)
   Genes: WP_090793846.1

11. 3',5'-bisphosphate nucleotidase, EC 3.1.3.7
   H2O + Adenosine 3',5'-bisphosphate -> AMP + Phosphate  (cytosol)

12. Serine O-acetyltransferase, EC 2.3.1.30
   Acetyl-CoA + L-Serine <-> O-Acetyl-L-serine + CoA  (cytosol)
   Genes: WP_090795817.1 or WP_090796894.1

13. O-acetyl-L-serine sulfhydrylase, EC 2.5.1.47
   O-Acetyl-L-serine + Thiosulfate -> Acetate + S-Sulfo-L-cysteine  (cytosol)
   Genes: WP_090792980.1 or WP_090796909.1 or WP_090797286.1